MapMan bin: Cell cycle organisation > DNA replication > preinitiation > MCM replicative DNA helicase complex > associated component BICE1
Species: Quercus lobata
Database: MapMan bin assignment (PLAZA 5.0)
Identifier: 13.2.1.2.8
Parent bin: Cell cycle organisation > DNA replication > preinitiation > MCM replicative DNA helicase complex

Genes assigned to this bin (3):
- LOC115988527 (cell division cycle protein 123 homolog)
- QL05p054023
- QL08p010099
